# Teichoic acid biosynthesis - Vibrio lentus
KEGG pathway vle00552
Organism: Vibrio lentus (Prokaryotes > Bacteria > other Gammaproteobacteria > Vibrio)
The steps and any description are KEGG's general ones. This genome's genes are matched to them by orthology.
Class: Metabolism > Glycan biosynthesis and metabolism

[Reactions]
* di-trans,poly-cis-Undecaprenyl diphosphate => di-trans,poly-cis-Undecaprenyl phosphate. di-trans,poly-cis-Undecaprenyl diphosphate + H2O <=> di-trans,poly-cis-Undecaprenyl phosphate + Orthophosphate (R05627, EC 3.6.1.27). Catalysed by undecaprenyl-diphosphatase: ISX51_09085; undecaprenyl-diphosphatase: ISX51_08975.
* UDP-N-acetyl-D-glucosamine + di-trans,poly-cis-Undecaprenyl phosphate => N-Acetyl-alpha-D-glucosaminyl-diphospho-ditrans,octacis-undecaprenol. UDP-N-acetyl-D-glucosamine + di-trans,poly-cis-Undecaprenyl phosphate <=> N-Acetyl-alpha-D-glucosaminyl-diphospho-ditrans,octacis-undecaprenol + UMP (R12859, EC 2.7.8.33). Catalysed by UDP-GlcNAc:undecaprenyl-phosphate/decaprenyl-phosphate GlcNAc-1-phosphate transferase: wecA (ISX51_00355).
* UDP-N-acetyl-alpha-D-glucosamine => UDP-2-acetamido-4-dehydro-2,6-dideoxyglucose. UDP-N-acetyl-alpha-D-glucosamine <=> UDP-2-acetamido-4-dehydro-2,6-dideoxyglucose + H2O (R10266, EC 4.2.1.135). Catalysed by UDP-N-acetylglucosamine 4,6-dehydratase: ISX51_00505.
